L-arabinose degradation via L-arabinitol in Aspergillus uvarum CBS 121591

Class: Carbohydrate degradation. Proteins placed by automatic annotation (unreviewed entries).

Sub-pathway: D-xylulose 5-phosphate from L-arabinose (fungal route)
Step 4 of 5: D-xylulose reductase (EC 1.1.1.9). Genes: BO82DRAFT_350080 (A0A319CRX5), BO82DRAFT_379935 (A0A319CWF9)
  xylitol + NAD(+) = D-xylulose + NADH + H(+) [RHEA:20433]

Not placed at a step:
Other members. Genes: BO82DRAFT_302336 (A0A319CJD4), BO82DRAFT_115918 (A0A319CPR3)
